A KEGG organism pathway
Organism: Shewanella psychrophila (Prokaryotes > Bacteria > other Gammaproteobacteria > Shewanella)
Derived from the reference map by orthology, which does not show that the pathway is active here.

Reaction sequence 1 (genes listed for only part of it)
1. Triacylglycerol => 1,2-Diacyl-sn-glycerol. Triacylglycerol + H2O <=> 1,2-Diacyl-sn-glycerol + Fatty acid (R02250, EC 3.1.1.3). Catalysed by triacylglycerol lipase: Sps_01995, Sps_05221.
2. 1,2-Diacyl-sn-glycerol => 1-Acylglycerol. 1,2-Diacyl-sn-glycerol + H2O <=> 1-Acylglycerol + Fatty acid (R02687, EC 3.1.1.3). Catalysed by triacylglycerol lipase: Sps_01995, Sps_05221.
3. 1-Acylglycerol => Glycerol. Reaction R01351. No gene is listed for this step.

Further reactions
* sn-Glycerol 3-phosphate => 1-Acyl-sn-glycerol 3-phosphate. sn-Glycerol 3-phosphate + Acyl-CoA <=> 1-Acyl-sn-glycerol 3-phosphate + CoA (R00851, EC 2.3.1.15). Catalysed by glycerol-3-phosphate O-acyltransferase: Sps_00266.
* 1-Acyl-sn-glycerol 3-phosphate => Phosphatidate. Phosphatidate + CoA <=> 1-Acyl-sn-glycerol 3-phosphate + Acyl-CoA (R02241, EC 2.3.1.51). Catalysed by 1-acyl-sn-glycerol-3-phosphate acyltransferase: Sps_05290.
* Glycerol => sn-Glycerol 3-phosphate. ATP + Glycerol <=> ADP + sn-Glycerol 3-phosphate (R00847, EC 2.7.1.30). Catalysed by glycerol kinase: Sps_03283.
* Acyl phosphate + sn-Glycerol 3-phosphate => 1-Acyl-sn-glycerol 3-phosphate. Acyl phosphate + sn-Glycerol 3-phosphate <=> 1-Acyl-sn-glycerol 3-phosphate + Orthophosphate (R12241, EC 2.3.1.275). Catalysed by acyl phosphate:glycerol-3-phosphate acyltransferase: Sps_02548.
* 1,2-Diacyl-sn-glycerol => Phosphatidate. ATP + 1,2-Diacyl-sn-glycerol <=> ADP + Phosphatidate (R02240, EC 2.7.1.107). Catalysed by diacylglycerol kinase (ATP): Sps_01380.
* D-Glycerate => 2-Phospho-D-glycerate. D-Glycerate + ATP <=> 2-Phospho-D-glycerate + ADP (R08572, EC 2.7.1.165). Catalysed by glycerate 2-kinase: Sps_01937.
* Acyl-[acyl-carrier protein] => Acyl phosphate. Acyl-[acyl-carrier protein] + Orthophosphate <=> Acyl phosphate + Acyl-carrier protein (R12240, EC 2.3.1.274). Catalysed by phosphate acyltransferase: Sps_01366.

Name of this pathway: Glycerolipid metabolism - Shewanella psychrophila
KEGG pathway spsw00561
Class: Metabolism > Lipid metabolism
